Purine nucleoside salvage in Aegotheles bennettii

Class: Purine metabolism. Proteins placed by automatic annotation (unreviewed entries).

Member: purine-nucleoside phosphorylase (EC 2.4.2.1). Genes: Pnp (AEGBEN_R05448, A0A7K6UMY1)
  inosine + phosphate = alpha-D-ribose 1-phosphate + hypoxanthine [RHEA:27646]
  guanosine + phosphate = alpha-D-ribose 1-phosphate + guanine [RHEA:13233]
  2'-deoxyinosine + phosphate = 2-deoxy-alpha-D-ribose 1-phosphate + hypoxanthine [RHEA:27750]
  2'-deoxyguanosine + phosphate = 2-deoxy-alpha-D-ribose 1-phosphate + guanine [RHEA:27738]
